IRAK2 mediated activation of TAK1 complex upon TLR7/8 or 9 stimulation

Organism: Bos taurus
Source: Reactome R-BTA-975163

Inferred computationally, by protein orthology, from the curated human pathway; names of forms and residue numbers follow that pathway's proteins.

References, PMID: 17878161, 16831874, 12140561

Parent pathway: TRAF6 mediated induction of NFkB and MAP kinases upon TLR7/8 or 9 activation

Steps in order:

(1) IRAK2 induces TRAF6 oligomerization initiated from endosomal compartments
Reaction: TRAF6:p-IRAK2 [endosome membrane] + 2 TRAF6 [cytosol] → p-IRAK2:oligo-TRAF6 [endosome membrane]
Where:
  TRAF6:p-IRAK2 = complex of p-IRAK2, TRAF6
  p-IRAK2: with phosphorylated residue
  p-IRAK2:oligo-TRAF6 = complex of TRAF6:p-IRAK2, 2 TRAF6
References, PMID: 17878161
Next: step 2

(2) Auto ubiquitination of oligo-TRAF6 bound to p-IRAK2 at endosome membrane
Reaction: 9 ubiquitin [cytosol] + p-IRAK2:oligo-TRAF6 [endosome membrane] → p-IRAK2:K63-linked pUb oligo-TRAF6 [endosome membrane]
Catalysed by: p-IRAK2:oligo-TRAF6 [endosome membrane], ubiquitin-protein transferase activity (active unit: TRAF6) (EC 6.3.2.19)
Where:
  ubiquitin = any of UBB(1-76), UBA52(1-76), RPS27A(1-76), UBC(1-76)
  p-IRAK2:K63-linked pUb oligo-TRAF6 = complex of p-IRAK2, 3 K63polyUb-TRAF6
  K63polyUb-TRAF6: with ubiquitinylated lysine at 124
References, PMID: 17135271
Next: step 3, step 4

(3) Activated TRAF6 synthesizes unanchored polyubiquitin chains upon TLR stimulation
Reaction: ubiquitin → K63polyUb
Takes place in: cytosol
Catalysed by: K63-linked polyUb TRAF6 complexes [endosome membrane], ubiquitin-protein transferase activity (active unit: TRAF6) (EC 6.3.2.19)
Where:
  K63-linked polyUb TRAF6 complexes = any of p-IRAK2:K63-linked pUb oligo-TRAF6, K63-pUb-TRAF6:TICAM1:TRAM:TLR4:LY96:LPS:CD14
  K63-pUb-TRAF6:TICAM1:TRAM:TLR4:LY96:LPS:CD14 = complex of TICAM1:TRAM:TLR4:LY96:LPS:CD14, K63polyUb-TRAF6
  TICAM1:TRAM:TLR4:LY96:LPS:CD14 = complex of TRAM:TLR4:LY96:LPS:CD14, 2 Ghost homologue of TICAM1
  TRAM:TLR4:LY96:LPS:CD14 = complex of 2 phospho-TICAM2, TLR4:LY96:LPS:CD14
  phospho-TICAM2: with N-myristoylglycine at 2, O-phospho-L-serine at 16
  TLR4:LY96:LPS:CD14 = complex of 2 TLR4:LY96, 2 LPS, 2 GPIN-CD14(20-345)
  TLR4:LY96 = complex of LY96, TLR4
  LPS = lipopolysaccharide
  GPIN-CD14(20-345): with N-asparaginyl-glycosylphosphatidylinositolethanolamine at 345
References, PMID: 19675569
Follows, from another pathway: Auto ubiquitination of TRAF6 bound to the activated TLR4 complex (in TRAF6-mediated induction of TAK1 complex within TLR4 complex)
Next: step 4

(4) Activated TRAF6:p-IRAK2 interacts with TAK1 complex upon TLR7/8 or 9 stimulation
Reaction: 3 TAK1 complex [cytosol] + 3 K63polyUb [cytosol] + p-IRAK2:K63-linked pUb oligo-TRAF6 [endosome membrane] → p-IRAK2:K63-linked pUb oligo-TRAF6:free K63 pUb:TAK1 complex [endosome membrane]
Where:
  TAK1 complex = complex of TAB1, MAP3K7, TAB2,TAB3
  TAB2,TAB3 = any of TAB2, TAB3
  p-IRAK2:K63-linked pUb oligo-TRAF6:free K63 pUb:TAK1 complex = complex of 3 TAK1 complex, 3 K63polyUb, p-IRAK2:K63-linked pUb oligo-TRAF6
References, PMID: 15327770, 10882101, 27164085, 19675569
Next: step 5

(5) Auto phosphorylation of TAK1 bound to p-IRAK2:pUb oligo-TRAF6: free K63 pUb:TAB1:TAB2/TAB3 upon TLR7/8 or 9 activation
Reaction: 6 ATP [cytosol] + p-IRAK2:K63-linked pUb oligo-TRAF6:free K63 pUb:TAK1 complex [endosome membrane] → 6 ADP [cytosol] + p-IRAK2:K63-linked pUb oligo-TRAF6:free K63-linked pUb:p-TAK1complex [endosome membrane]
Where:
  p-IRAK2:K63-linked pUb oligo-TRAF6:free K63-linked pUb:p-TAK1complex = complex of 3 TAB2/3, 3 p-T184,T187-MAP3K7, 3 TAB1, 3 K63polyUb, p-IRAK2:K63-linked pUb oligo-TRAF6
  TAB2/3 = any of TAB2, TAB3
  p-T184,T187-MAP3K7: with O-phospho-L-threonine at 184, O-phospho-L-threonine at 187
References, PMID: 16186825, 15327770, 14633987, 10702308, 16260493

Genes (14): CD14, IRAK2, LY96, MAP3K7, RPS27A, TAB1, TAB2, TAB3, TICAM2, TLR4, TRAF6, UBA52, UBB, UBC